Organism: Trochodendron aralioides
Source: MapMan bin assignment (PLAZA 5.0)

Rad54-like group (2):
TAR362G0360 TAR628G0736

SSO1653-like group (7):
TAR362G0053, TAR362G0397, TAR623G0849, TAR626G0345, TAR628G1730, TAR633G1665, TAR636G1823

Rad5/16-like group (9):
TAR623G1309, TAR623G0628, TAR629G3384, TAR633G2687, TAR624G1394, TAR624G0670, TAR627G0646, TAR629G0275, TAR636G3138

SMARCAL1-like group (3):
TAR371G0783, TAR362G1045, TAR371G1295

MapMan bin: Chromatin organisation > nucleosome remodeling > other chromatin remodeling activities
Identifier: 12.4.8
Parent bin: Chromatin organisation > nucleosome remodeling
Child terms with annotated genes: Chromatin organisation > nucleosome remodeling > other chromatin remodeling activities > Rad54-like group (2); Chromatin organisation > nucleosome remodeling > other chromatin remodeling activities > SSO1653-like group (7); Chromatin organisation > nucleosome remodeling > other chromatin remodeling activities > Rad5/16-like group (9); Chromatin organisation > nucleosome remodeling > other chromatin remodeling activities > SMARCAL1-like group (3)
